Organism: Marinobacter similis. Proteins placed by automatic annotation (unreviewed entries).

Member: thymidylate synthase (EC 2.1.1.45). Genes: thyA (AU14_08880, W5YHW7)
  dUMP + (6R)-5,10-methylene-5,6,7,8-tetrahydrofolate = 7,8-dihydrofolate + dTMP [RHEA:12104]

Pathway: dTTP biosynthesis (pyrimidine metabolism) in Marinobacter similis.
